EMBL GEMs Olivibacter sitiensis DSM 17696: genome-scale metabolic model of Olivibacter sitiensis DSM 17696
Built automatically with CarveMe from the RefSeq genome (Machado et al. 2018, PMID 30192979).

The model has 1589 reactions, 1135 metabolites and 686 genes. Metabolites by compartment: cytosol 784, periplasm 202, extracellular space 149.
The model file names no subsystems; reactions are grouped by the subsystem or pathway that their identifiers have in BiGG, VMH, KEGG or MetaCyc, so a group may be only a fragment of its pathway.

Subsystems (reactions, genes):
- Exchange and demand reactions: 148, 0
- Glycerophospholipid metabolism: 126, 17
- Transport, Inner Membrane: 120, 39
- Cell Envelope Biosynthesis: 104, 33
- Cofactor and Prosthetic Group Biosynthesis: 100, 94
- Nucleotide Salvage Pathway: 89, 44
- Alternate Carbon Metabolism: 87, 78
- Transport, Outer Membrane Porin: 81, 4
- Transport: 52, 36
- Membrane Lipid Metabolism: 50, 20
- Lipopolysaccharide Biosynthesis / Recycling: 45, 21
- Transport, extracellular: 43, 29
- Murein Recycling: 23, 12
- Purine and Pyrimidine Biosynthesis: 22, 20
- Glycolysis / Gluconeogenesis: 21, 34
- Inorganic Ion Transport and Metabolism: 21, 14
- Valine, leucine, and isoleucine metabolism: 20, 15
- Arginine and proline metabolism: 20, 19
- Methionine Metabolism: 20, 16
- Tyrosine, Tryptophan, and Phenylalanine Metabolism: 19, 24
- Transport, Outer Membrane: 17, 6
- Lysine metabolism: 16, 9
- Reactions with no subsystem: 15, 11
- Citric Acid Cycle: 13, 12
- Cysteine Metabolism: 13, 14
- Threonine and Lysine Metabolism: 12, 18
- Murein Biosynthesis: 12, 8
- Oxidative Phosphorylation: 11, 17
- Amino acids and related molecules: 10, 7
- Vitamins and Cofactor Biosynthesis: 10, 9
- Pyruvate metabolism: 10, 10
- Folate Metabolism: 10, 8
- Histidine metabolism: 10, 8
- Pentose phosphate pathway: 10, 10
- 4 hydroxyphenylacetate catabolism: 8, 5
- Alanine and Aspartate Metabolism: 8, 11
- Glycine and Serine Metabolism: 8, 10
- Lipids: 7, 6
- Sulfur metabolism: 7, 2
- Nitrogen metabolism: 6, 7
- Xylan Metabolism: 6, 3
- Glutamate metabolism: 6, 6
- NAD Metabolism: 6, 3
- Galactose metabolism: 5, 2
- Methylglyoxal Metabolism: 5, 7
- Pyrimidine metabolism: 5, 4
- Valine, leucine and isoleucine degradation: 5, 3
- Anaplerotic Reactions: 5, 5
- Nucleotide Metabolism: 4, 4
- Amino Acid Metabolism: 4, 3
- Starch and sucrose metabolism: 4, 4
- Fatty acid synthesis: 4, 2
- Central Metabolism: 4, 6
- Glycine, serine, alanine, and threonine metabolism: 4, 4
- Fatty Acid Degradation: 3, 3
- Riboflavin metabolism: 3, 3
- Lysine biosynthesis: 3, 2
- TCA cycle: 3, 6
- Glycerolipid metabolism: 3, 4
- Carbohydrates and related molecules: 3, 3
- Folate biosynthesis: 3, 4
- Fatty acid activation: 3, 2
- Glyoxylate Metabolism: 3, 3
- Tyrosine metabolism: 2, 2
- Nucleotides and nucleic acids: 2, 1
- Nucleotides: 2, 3
- Butanoate metabolism: 2, 2
- Glycine, serine and threonine metabolism: 2, 1
- Membrane bioenergetics: 2, 1
- Other Amino Acid Metabolism: 2, 2
- Fatty Acid Metabolism: 2, 0
- Glucan Metabolism: 2, 2
- Glyoxylate and dicarboxylate metabolism: 2, 2
- Glutathione metabolism: 2, 2
- Laminarine Metabolism: 2, 2
- Mannan Metabolism: 2, 1
- Biomass and maintenance functions: 2, 3
- Gluconeogenesis: 2, 1
- Respiration: 2, 2
- Pentose and glucuronate interconversions: 2, 0
- Fructose and mannose metabolism: 2, 2
- Urea cycle and metabolism of amino groups: 1, 1
- Propanoate metabolism: 1, 1
- Thiamine metabolism: 1, 0
- IMP Biosynthesis: 1, 2
- Redox Metabolism: 1, 1
- Starch metabolism: 1, 1
- Phenylalanine, tyrosine and tryptophan biosynthesis: 1, 2
- Urea cycle/amino group metabolism: 1, 1
- Purine metabolism: 1, 1
- UTP/CTP de novo Synthesis: 1, 1
- Energy Metabolism: 1, 0
- Iron uptake and metabolism: 1, 0
- Glycolysis: 1, 2
- One carbon pool by folate: 1, 2
- Membrane Metabolism: 1, 0
- Glycogen Metabolism: 1, 1
- Fatty acid elongation: 1, 2
- Channel-type facilitator: 1, 6
- Respiratory chain: 1, 1
- Terpenoid backbone biosynthesis: 1, 1
- Inositol phosphate metabolism: 1, 1
- Nicotinate and nicotinamide metabolism: 1, 1
- Other: 1, 0
- Nitrite metabolism: 1, 1
- Arabinogalactan biosynthesis: 1, 1
- Photorespiration/Glyoxylate Degredation: 1, 0
- Vitamin B6 metabolism: 1, 2
- Pyridoxine Metabolism: 1, 1
- Alternate Carbon source: 1, 0
- Secondary transporters: 1, 1
- Glycogen and sucrose metabolism: 1, 1
- Oxidoreduction of electron transfer metabolites: 1, 1
- Lipopolysaccharide biosynthesis: 1, 1
- Cofactor and Prosthetic Group Metabolism: 1, 4
- Tryptophan metabolism: 1, 1

Biomass reaction Biomass reaction: 0.000215957 10-Formyltetrahydrofolate + 0.497466 L-Alanine + 0.000215957 S-Adenosyl-L-methionine + 0.286451 L-Arginine + 0.233442 L-Asparagine + 0.233442 L-Aspartate + 52.4155 ATP + 0.00504062 Calcium + 0.00504062 Chloride + 0.000557809 Coenzyme A + 9.68419e-05 Co2+ + 0.129292 CTP + 0.000686609 Cu2+ + 0.0886878 L-Cysteine + 0.0253397 DATP + 0.0261638 DCTP + 0.0261638 DGTP + 0.0253397 DTTP + 0.000215957 Flavin adenine dinucleotide oxidized + 0.00650293 Fe2+ + 0.00756142 Fe3+ + 0.254849 L-Glutamine + 0.254849 L-Glutamate + 0.59329 Glycine + 0.208303 GTP + 47.0666 H2O + 0.0917461 L-Histidine + 0.281354 L-Isoleucine + 0.189029 Potassium + 0.436303 L-Leucine + 0.332324 L-Lysine + 0.148832 L-Methionine + 0.00840103 Magnesium + 0.000215957 5,10-Methylenetetrahydrofolate + 0.000669178 Mn2+ + 9.68419e-05 Menaquinol 8 + 0.00177318 Nicotinamide adenine dinucleotide + 0.000432883 Nicotinamide adenine dinucleotide phosphate + 0.179414 L-Phenylalanine + 0.214074 L-Proline + 0.000215957 Pyridoxal 5'-phosphate + 0.000215957 Riboflavin + 0.208977 L-Serine + 0.004201 Sulfate + 0.000215957 5,6,7,8-Tetrahydrofolate + 0.000215957 Thiamine diphosphate + 0.245675 L-Threonine + 0.0550478 L-Tryptophan + 0.133541 L-Tyrosine + 0.0968419 Undecaprenyl-diphospho-N-acetylmuramoyl-(N-acetylglucosamine)-L-ala-D-glu-meso-2,6-diaminopimeloyl-D-ala-D-ala + 0.139553 UTP + 0.409798 L-Valine + 0.000330231 Zinc => 52.2462 ADP + 52.2462 H+ + 52.242 Phosphate + 0.749462 Diphosphate